A KEGG organism pathway
Organism: Hylobates moloch (silvery gibbon) (Eukaryotes > Animals > Mammals > Primates)
The steps and any description are KEGG's general ones. This genome's genes are matched to them by orthology.

[Interactions and regulation (reference wiring, genes placed by orthology)]
* ELF2/ELF1 induces expression of CASP7.
* PRDX2 group (PRDX2, PRDX4, 116467111 [PRDX2_4], 116472767 [PRDX2_4]) inhibits XIAP/116479588 [XIAP].
* XIAP/116479588 [XIAP] inhibits CASP7 and TRAF4/116470627 [TRAF4].
* CASP7 inhibits BTF3 group (BTF3, BTF3L4, 116457387 [EGD1], 116463184 [EGD1], 116463223 [EGD1], 116481769 [EGD1]), LMNB1/LMNB2, EIF5 and PARP1.
* TRAF4/116470627 [TRAF4] activates MAP3K5.
* MAP3K5 indirectly activates MAPK8/MAPK10/MAPK9.
* MAPK8/MAPK10/MAPK9 activates JUN by phosphorylation.
* JUN induces expression of DUSP10.
* DUSP10 inhibits MAPK8/MAPK10/MAPK9.
* EIF2AK3 activates ATF4/116810327 [ATF4].
* ATF4/116810327 [ATF4] inhibits and represses expression of XIAP/116479588 [XIAP].
* HTRA2 inhibits XIAP/116479588 [XIAP].
* CASP8 activates CASP7.
* EGFR activates KRAS.
* KRAS activates BRAF.
* BRAF activates MAPK1/MAPK3.
* The complex of STK3 + SAV1 + LATS2/116463162 [LATS1_2]/116463238 [LATS1_2] inhibits and represses expression of XIAP/116479588 [XIAP].
* ATM activates TP63.
* ATR activates TP63.
* TRAF6 activates the complex of 116463159 [MAP3K7IP2]/116463202 [MAP3K7IP2] + MAP3K7.
* MAP3K7 activates MAP2K7 by phosphorylation.
* MAP2K7 activates MAPK8/MAPK10/MAPK9 by phosphorylation.

[Genes]
* 116457387: nascent polypeptide-associated complex subunit beta [K01527]
* BTF3 (116462268): nascent polypeptide-associated complex subunit beta [K01527]
* 116463184: nascent polypeptide-associated complex subunit beta [K01527]
* 116463223: nascent polypeptide-associated complex subunit beta [K01527]
* BTF3L4 (116473155): nascent polypeptide-associated complex subunit beta [K01527]
* 116481769: nascent polypeptide-associated complex subunit beta [K01527]
* APAF1 (116479141): apoptotic protease-activating factor 1 isoform X1 [K02084]
* BOK (116814169): Bcl-2-related ovarian killer protein [K02561]
* TRAF6 (116476347): TNF receptor-associated factor 6 [K03175; EC 2.3.2.27]
* EIF5 (116456266): translation initiation factor 5 [K03262]
* 116467111: peroxiredoxin-2-like [K03386; EC 1.11.1.24]
* 116472767: LOW QUALITY PROTEIN: peroxiredoxin-4 [K03386; EC 1.11.1.24]
* PRDX2 (116478541): peroxiredoxin-2 [K03386; EC 1.11.1.24]
* PRDX4 (116811575): peroxiredoxin-4 isoform X1 [K03386; EC 1.11.1.24]
* EGFR (116812436): epidermal growth factor receptor [K04361; EC 2.7.10.1]
* BRAF (116814428): serine/threonine-protein kinase B-raf isoform X1 [K04365; EC 2.7.11.1]
* MAPK1 (116459126): mitogen-activated protein kinase 1 [K04371; EC 2.7.11.24]
* MAPK3 (116470222): mitogen-activated protein kinase 3 [K04371; EC 2.7.11.24]
* ATF4 (116458613): cyclic AMP-dependent transcription factor ATF-4 [K04374]
* 116810327: cyclic AMP-dependent transcription factor ATF-4 [K04374]
* CASP7 (116483412): caspase-7 isoform X1 [K04397; EC 3.4.22.60]
* CASP8 (116810454): caspase-8 isoform X1 [K04398; EC 3.4.22.61]
* 116463159: TAK1-binding protein 2 [K04404]
* 116463202: TAK1-binding protein 2 [K04404]
* STK3 (116813464): serine/threonine-protein kinase 3 isoform X1 [K04412]
* MAP3K5 (116472781): mitogen-activated protein kinase kinase kinase 5 isoform X1 [K04426; EC 2.7.11.25]
* MAP3K7 (116469793): mitogen-activated protein kinase kinase kinase 7 isoform X1 [K04427; EC 2.7.11.25]
* MAP2K7 (116478375): dual specificity mitogen-activated protein kinase kinase 7 isoform X1 [K04431; EC 2.7.12.2]
* MAPK8 (116460769): mitogen-activated protein kinase 8 isoform X1 [K04440; EC 2.7.11.24]
* MAPK10 (116463128): mitogen-activated protein kinase 10 isoform X1 [K04440; EC 2.7.11.24]
* MAPK9 (116471970): mitogen-activated protein kinase 9 isoform X1 [K04440; EC 2.7.11.24]
* JUN (116457363): transcription factor Jun [K04448]
* 116479588: LOW QUALITY PROTEIN: E3 ubiquitin-protein ligase XIAP-like [K04725; EC 2.3.2.27]
* XIAP (116484196): E3 ubiquitin-protein ligase XIAP [K04725; EC 2.3.2.27]
* AIFM1 (116812036): apoptosis-inducing factor 1 [K04727; EC 1.-.-.-]
* ATM (116476898): serine-protein kinase ATM isoform X1 [K04728; EC 2.7.11.1]
* TSPO (116459498): translocator protein [K05770]
* MFN2 (116812936): mitofusin-2 [K06030; EC 3.6.5.-]
* ATR (116462002): serine/threonine-protein kinase ATR [K06640; EC 2.7.11.1]
* LMNB1 (116470875): lamin B [K07611]
* LMNB2 (116482971): lamin B [K07611]
* KRAS (116472788): GTPase KRas isoform X1 [K07827]
* RHOT1 (116474462): mitochondrial Rho GTPase 1 [K07870; EC 3.6.5.-]
* HTRA2 (116483898): serine protease HTRA2, mitochondrial [K08669; EC 3.4.21.108]
* 116471160: cytochrome c [K08738]
* 116476907: cytochrome c [K08738]
* 116809676: cytochrome c [K08738]
* 116811446: cytochrome c [K08738]
* 116812987: cytochrome c [K08738]
* 116463162: serine/threonine-protein kinase LATS1 isoform X1 [K08791; EC 2.7.11.1]
* 116463238: serine/threonine-protein kinase LATS1 isoform X1 [K08791; EC 2.7.11.1]
* LATS2 (116467180): serine/threonine-protein kinase LATS2 [K08791; EC 2.7.11.1]
* EIF2AK3 (116483180): eukaryotic translation initiation factor 2-alpha kinase 3 [K08860; EC 2.7.11.1]
* ELF2 (116464029): E74-like factor 1/2/4 [K09428]
* ELF1 (116467194): E74-like factor 1/2/4 [K09428]
* 116470627: TNF receptor-associated factor 4 [K09848]
* TRAF4 (116474596): TNF receptor-associated factor 4 isoform X1 [K09848]
* TP63 (116479960): tumor protein p63 [K10149]
* BIRC6 (116480549): baculoviral IAP repeat-containing protein 6 isoform X5 [K10586; EC 2.3.2.23]
* SAV1 (116484467): scaffold protein salvador [K16686]
* DNM1L (116472822): dynamin-1-like protein isoform X1 [K17065; EC 3.6.5.5]
* DUSP10 (116457573): dual specificity protein phosphatase 10 [K20216; EC 3.1.3.16, 3.1.3.48]
* PARP1 (116458110): poly [ADP-ribose] polymerase 1 isoform X1 [K24070; EC 2.4.2.30]

Name of this pathway: Apoptosis - fly - Hylobates moloch (silvery gibbon)
KEGG pathway hmh04214
Class: Cellular Processes > Cell growth and death
